OGDH
Organism: Homo sapiens

Predicted complexes listed under this subunit:
DLST, OGDH [hu.MAP2]
PFKP, OGDH, FLNC [hu.MAP]
ARMS2, DLST, OGDH, PAGE2B, TCAIM, OGDHL [hu.MAP3]